DTTP biosynthesis in Lysinibacillus macroides

Class: Pyrimidine metabolism. Proteins placed by automatic annotation (unreviewed entries).

Member: thymidylate synthase (EC 2.1.1.45). Genes: thyA (ADM90_09645, A0A0M9DN36)
  dUMP + (6R)-5,10-methylene-5,6,7,8-tetrahydrofolate = 7,8-dihydrofolate + dTMP [RHEA:12104]
